Pathway: Valine, leucine and isoleucine biosynthesis - Buteo buteo (common buzzard)
KEGG pathway bbut00290
Organism: Buteo buteo (common buzzard) (Eukaryotes > Animals > Birds > Accipitriformes)
Derived from the reference map by orthology, which does not show that the pathway is active here.
Only part of this genome's gene assignments is listed here.
Class: Metabolism > Amino acid metabolism

[Reactions]
- 3-Methyl-2-oxobutanoic acid => L-Valine. L-Valine + 2-Oxoglutarate <=> 3-Methyl-2-oxobutanoic acid + L-Glutamate (R01214, EC 2.6.1.42). Catalysed by branched-chain amino acid aminotransferase: 142026154, BCAT1 (142042012).
- (S)-3-Methyl-2-oxopentanoic acid => L-Isoleucine. L-Isoleucine + 2-Oxoglutarate <=> (S)-3-Methyl-2-oxopentanoic acid + L-Glutamate (R02199, EC 2.6.1.42). Catalysed by branched-chain amino acid aminotransferase: 142026154, BCAT1.
- L-Threonine => 2-Oxobutanoate. L-Threonine <=> 2-Oxobutanoate + Ammonia (R00996, EC 4.3.1.19). Catalysed by threonine dehydratase: 142030115; L-serine/L-threonine ammonia-lyase: SDSL (142036460).
- L-Leucine <=> 4-Methyl-2-oxopentanoate. L-Leucine + 2-Oxoglutarate <=> 4-Methyl-2-oxopentanoate + L-Glutamate (R01090, EC 2.6.1.42). Catalysed by branched-chain amino acid aminotransferase: 142026154, BCAT1.
